A KEGG organism pathway
Organism: Xanthomonas perforans (Prokaryotes > Bacteria > other Gammaproteobacteria > Xanthomonas)
Projected from a reference pathway through KEGG orthologs, so not all of it need apply to this organism.

[Genes]
- BJD13_21835: hypothetical protein [K12340]
- BJD13_14850: EscC/YscC/HrcC family type III secretion system outer membrane ring protein [K03219]
- BJD13_14880: EscJ/YscJ/HrcJ family type III secretion inner membrane ring protein [K03222]
- BJD13_14915: EscR/YscR/HrcR family type III secretion system export apparatus protein [K03226]
- BJD13_14920: EscS/YscS/HrcS family type III secretion system export apparatus protein [K03227]
- BJD13_14855: EscT/YscT/HrcT family type III secretion system export apparatus protein [K03228]
- BJD13_14895: EscU/YscU/HrcU family type III secretion system export apparatus switch protein [K03229]
- BJD13_14900: EscV/YscV/HrcV family type III secretion system export apparatus protein [K03230]
- BJD13_14865: EscN/YscN/HrcN family type III secretion system ATPase [K03224; EC 7.4.2.8]
- BJD13_14910: aldolase [K03225]
- BJD13_14870: ATP-dependent helicase HrpB [K03223]
- BJD13_13220: type II secretion system protein GspD [K02453]
- BJD13_21480: type II secretion system protein GspD [K02453]
- BJD13_13225: type II secretion system protein C [K02452]
- BJD13_13210: type II secretion system protein GspF [K02455]
- BJD13_21435: type II secretion system protein GspF [K02455]
- BJD13_13205: type II secretion system protein GspG [K02456]
- BJD13_21440: type II secretion system protein GspG [K02456]
- BJD13_13200: type II secretion system protein GspH [K02457]
- BJD13_21445: type II secretion system protein GspH [K02457]
- BJD13_13195: type II secretion system protein GspI [K02458]
- BJD13_21450: general secretion pathway protein GspI [K02458]
- BJD13_13190: type II secretion system protein GspJ [K02459]
- BJD13_21455: general secretion pathway protein GspJ [K02459]
- BJD13_13185: type II secretion system protein K [K02460]
- BJD13_21460: general secretion pathway protein GspK [K02460]
- BJD13_13180: type II secretion system protein GspL [K02461]
- BJD13_21465: general secretion pathway protein GspL [K02461]
- BJD13_13175: type II secretion system protein M [K02462]
- BJD13_21470: general secretion pathway protein GspM [K02462]
- BJD13_13215: type II secretion system protein GspE [K02454; EC 7.4.2.8]
- BJD13_17895: type II secretion system protein E [K02454; EC 7.4.2.8]
- BJD13_21425: type II secretion system protein GspE [K02454; EC 7.4.2.8]
- BJD13_03945: protein-export membrane protein SecD [K03072]
- BJD13_03950: protein-export membrane protein SecF [K03074]
- BJD13_11995: preprotein translocase subunit SecE [K03073]
- BJD13_03120: preprotein translocase subunit SecG [K03075]
- BJD13_11820: preprotein translocase subunit SecY [K03076]
- BJD13_03940: preprotein translocase subunit YajC [K03210]
- BJD13_17005: membrane protein insertase YidC [K03217]
- BJD13_12780: preprotein translocase subunit SecA [K03070; EC 7.4.2.8]
- BJD13_03720: signal recognition particle-docking protein FtsY [K03110]
- BJD13_15950: protein-export chaperone SecB [K03071]
- BJD13_10190: signal recognition particle protein [K03106; EC 3.6.5.4]
- tatA (BJD13_17860): Sec-independent protein translocase TatA [K03116]
- BJD13_17865: twin arginine-targeting protein translocase TatB [K03117]
- BJD13_17870: twin arginine-targeting protein translocase TatC [K03118]
- BJD13_24030: lytic transglycosylase [K03194]
- BJD13_01440: transglycosylase [K03194]
- BJD13_03390: hypothetical protein [K03194]
- BJD13_03395: hypothetical protein [K03197]
- BJD13_24020: type IV secretion system protein VirB2 [K03197]
- BJD13_24015: Type IV secretion system protein PtlB [K03198]
- BJD13_03400: hypothetical protein [K03198]
- BJD13_24000: P-type DNA transfer protein VirB5 [K03200]
- BJD13_23985: conjugal transfer protein TraI [K03202]
- BJD13_03375: type IV secretion system protein VirB9 [K03204]
- BJD13_23975: P-type conjugative transfer protein VirB9 [K03204]
- BJD13_23990: conjugal transfer protein TraH [K03201]
- BJD13_03415: hypothetical protein [K03201]
- BJD13_03370: conjugative transfer protein [K03203]
- BJD13_23980: conjugal transfer protein TraJ [K03203]
- BJD13_23970: type IV secretion system protein VirB10 [K03195]
- BJD13_03380: hypothetical protein [K03195]
- BJD13_24010: type IV secretion protein C [K03199; EC 7.4.2.8]
- BJD13_03405: hypothetical protein [K03199; EC 7.4.2.8]
- BJD13_23965: P-type DNA transfer ATPase VirB11 [K03196; EC 7.4.2.8]
- BJD13_03385: P-type DNA transfer ATPase VirB11 [K03196; EC 7.4.2.8]
- BJD13_23960: conjugal transfer protein TraG [K03205; EC 7.4.2.8]
- BJD13_03360: hypothetical protein [K03205; EC 7.4.2.8]
- BJD13_07400: type VI secretion protein [K03205; EC 7.4.2.8]
- BJD13_01450: conjugal transfer protein TraG [K03205; EC 7.4.2.8]
- BJD13_05900: type IV secretion protein Rhs [K11904]
- BJD13_18420: type IV secretion protein Rhs [K11904]
- BJD13_05950: hypothetical protein [K11903]
- BJD13_18310: hypothetical protein [K11903]
- BJD13_05875: type VI secretion protein [K11891]
- BJD13_18455: type VI secretion protein [K11891]
- BJD13_05880: hypothetical protein [K11892]
- BJD13_18450: hypothetical protein [K11892]
- BJD13_05925: ClpV1 family T6SS ATPase [K11907]
- BJD13_18340: ClpV1 family T6SS ATPase [K11907]

Name of this pathway: Bacterial secretion system - Xanthomonas perforans
KEGG pathway xpe03070
Class: Environmental Information Processing > Membrane transport
